Organism: Oleiphilus messinensis. Proteins placed by automatic annotation (unreviewed entries).

Sub-pathway: 1-deoxy-D-xylulose 5-phosphate from D-glyceraldehyde 3-phosphate and pyruvate
Step 1 of 1: 1-deoxy-D-xylulose-5-phosphate synthase (EC 2.2.1.7). Genes: dxs (OLMES_4681, A0A1Y0IFT8)
  D-glyceraldehyde 3-phosphate + pyruvate + H(+) = 1-deoxy-D-xylulose 5-phosphate + CO2 [RHEA:12605]

Pathway: 1-deoxy-D-xylulose 5-phosphate biosynthesis (metabolic intermediate biosynthesis) in Oleiphilus messinensis.
